Pathway: Fluorobenzoate degradation - Shigella dysenteriae 1617 (serotype 1)
KEGG pathway sdz00364
Organism: Shigella dysenteriae 1617 (serotype 1) (Prokaryotes > Bacteria > Enterobacteria > Shigella)
Derived from the reference map by orthology, which does not show that the pathway is active here.
Class: Metabolism > Xenobiotics biodegradation and metabolism

[Reactions]
5-Fluoromuconolactone => 2-Maleylacetate. 5-Fluoromuconolactone + H2O <=> 2-Maleylacetate + Hydrofluoric acid (R08120, EC 3.1.1.45). Catalysed by carboxymethylenebutenolidase: Asd1617_04111, Asd1617_05136.
4-Fluoromuconolactone => 2-Maleylacetate. 4-Fluoromuconolactone + H2O <=> 2-Maleylacetate + Hydrofluoric acid (R08121, EC 3.1.1.45). Catalysed by carboxymethylenebutenolidase: Asd1617_04111, Asd1617_05136.
